Coenzyme A biosynthesis in Brevinema andersonii

Class: Cofactor biosynthesis. Proteins placed by automatic annotation (unreviewed entries).

Sub-pathway: CoA from (R)-pantothenate
Step 1 of 5: pantothenate kinase (EC 2.7.1.33). Genes: coaX (SAMN02745150_00141, A0A1I1CZY5)
  (R)-pantothenate + ATP = (R)-4'-phosphopantothenate + ADP + H(+) [RHEA:16373]
Step 4 of 5: pantetheine-phosphate adenylyltransferase (EC 2.7.7.3). Genes: coaD (SAMN02745150_00389, A0A1I1DDR6)
  (R)-4'-phosphopantetheine + ATP + H(+) = 3'-dephospho-CoA + diphosphate [RHEA:19801]
Step 5 of 5: dephospho-CoA kinase (EC 2.7.1.24). Genes: coaE (SAMN02745150_00607, A0A1I1DJI6)
  3'-dephospho-CoA + ATP = ADP + CoA + H(+) [RHEA:18245]
